L-cysteine biosynthesis in Candidatus Blochmanniella floridana

Class: Amino-acid biosynthesis. Proteins placed by automatic annotation (unreviewed entries).

Sub-pathway: L-cysteine from L-serine
Step 1 of 2: serine O-acetyltransferase (EC 2.3.1.30). Genes: cysE (Bfl603, Q7VRK8)
  L-serine + acetyl-CoA = O-acetyl-L-serine + CoA [RHEA:24560]
Step 2 of 2: cysteine synthase (EC 2.5.1.47). Genes: cysK (Bfl508, Q7VRU1)
  O-acetyl-L-serine + hydrogen sulfide = L-cysteine + acetate [RHEA:14829]
